LPS core biosynthesis in Saccharomonospora viridis DSM 43017

Class: Bacterial outer membrane biogenesis. Proteins placed by automatic annotation (unreviewed entries).

Member: D-glycero-beta-D-manno-heptose 1-phosphate adenylyltransferase (EC 2.7.7.70). Genes: Svir_11230 (C7MZ58)
  D-glycero-beta-D-manno-heptose 1-phosphate + ATP + H(+) = ADP-D-glycero-beta-D-manno-heptose + diphosphate [RHEA:27465]
